Cell cycle organisation > DNA replication > maturation > ribonuclease H2 complex > subunit B
Miscanthus sinensis, MapMan bin assignment (PLAZA 5.0)

Identifier: 13.2.4.1.2
Parent bin: Cell cycle organisation > DNA replication > maturation > ribonuclease H2 complex

Genes assigned to this bin (2):
- Misin11G112900
- Misin12G116600
